MapMan bin: Protein translocation > nucleus > nucleocytoplasmic transport > Ran-activation accessory protein (RanBP1)
Species: Salvia bowleyana
Database: MapMan bin assignment (PLAZA 5.0)
Identifier: 23.5.1.5
Parent bin: Protein translocation > nucleus > nucleocytoplasmic transport

Genes assigned to this bin (2):
- SalBow1G5097
- SalBow4G0243
